L-lysine biosynthesis via DAP pathway in Candidatus Aquirickettsiella gammari

Class: Amino-acid biosynthesis. Proteins placed by automatic annotation (unreviewed entries).

Sub-pathway: (S)-tetrahydrodipicolinate from L-aspartate
Step 1 of 4: aspartate kinase (EC 2.7.2.4). Genes: CFE62_000700 (A0A370CMV0)
  L-aspartate + ATP = 4-phospho-L-aspartate + ADP [RHEA:23776]
Step 2 of 4: aspartate-semialdehyde dehydrogenase (EC 1.2.1.11). Genes: asd (CFE62_005060, A0A370CGX3)
  L-aspartate 4-semialdehyde + phosphate + NADP(+) = 4-phospho-L-aspartate + NADPH + H(+) [RHEA:24284]
Step 3 of 4: 4-hydroxy-tetrahydrodipicolinate synthase (EC 4.3.3.7). Genes: dapA (CFE62_006585, A0A370CFH7)
  L-aspartate 4-semialdehyde + pyruvate = (2S,4S)-4-hydroxy-2,3,4,5-tetrahydrodipicolinate + H2O + H(+) [RHEA:34171]
Step 4 of 4: 4-hydroxy-tetrahydrodipicolinate reductase (EC 1.17.1.8). Genes: dapB (CFE62_004870, A0A370CH50)
  (S)-2,3,4,5-tetrahydrodipicolinate + NAD(+) + H2O = (2S,4S)-4-hydroxy-2,3,4,5-tetrahydrodipicolinate + NADH + H(+) [RHEA:35323]
  (S)-2,3,4,5-tetrahydrodipicolinate + NADP(+) + H2O = (2S,4S)-4-hydroxy-2,3,4,5-tetrahydrodipicolinate + NADPH + H(+) [RHEA:35331]

Sub-pathway: LL-2,6-diaminopimelate from (S)-tetrahydrodipicolinate (succinylase route)
Step 1 of 3: 2,3,4,5-tetrahydropyridine-2,6-dicarboxylate N-succinyltransferase (EC 2.3.1.117). Genes: dapD (CFE62_002975, A0A370CIC0)
  (S)-2,3,4,5-tetrahydrodipicolinate + succinyl-CoA + H2O = (S)-2-succinylamino-6-oxoheptanedioate + CoA [RHEA:17325]
Step 3 of 3: succinyl-diaminopimelate desuccinylase (EC 3.5.1.18). Genes: dapE (CFE62_002630, A0A370CII7)
  N-succinyl-(2S,6S)-2,6-diaminopimelate + H2O = (2S,6S)-2,6-diaminopimelate + succinate [RHEA:22608]

Sub-pathway: DL-2,6-diaminopimelate from LL-2,6-diaminopimelate
Step 1 of 1: diaminopimelate epimerase (EC 5.1.1.7). Genes: dapF (CFE62_000790, A0A370CJG3)
  (2S,6S)-2,6-diaminopimelate = meso-2,6-diaminopimelate [RHEA:15393]

Sub-pathway: L-lysine from DL-2,6-diaminopimelate
Step 1 of 1: diaminopimelate decarboxylase (EC 4.1.1.20). Genes: lysA (CFE62_000785, A0A370CJA1)
  meso-2,6-diaminopimelate + H(+) = L-lysine + CO2 [RHEA:15101]
